Cysteine and methionine metabolism - Pelodictyon phaeoclathratiforme
KEGG pathway pph00270
Organism: Pelodictyon phaeoclathratiforme (Prokaryotes > Bacteria > Chlorobiota > Pelodictyon)
The steps and any description are KEGG's general ones. This genome's genes are matched to them by orthology.
Class: Metabolism > Amino acid metabolism

[Methionine degradation (module M00035, complete in this genome)]
(1) L-Methionine => S-Adenosyl-L-methionine. Orthophosphate + Diphosphate + S-Adenosyl-L-methionine <=> ATP + L-Methionine + H2O (R00177, EC 2.5.1.6). Catalysed by S-adenosylmethionine synthetase: Ppha_2094.
(2) S-Adenosyl-L-methionine => S-Adenosyl-L-homocysteine. S-Adenosyl-L-methionine + DNA cytosine <=> S-Adenosyl-L-homocysteine + 5-Methylcytosine in DNA (R04858, EC 2.1.1.37). Catalysed by DNA (cytosine-5)-methyltransferase 1: Ppha_0676, Ppha_2869.
(3) S-Adenosyl-L-homocysteine => L-Homocysteine. S-Adenosyl-L-homocysteine + H2O <=> Adenosine + L-Homocysteine (R00192, EC 3.13.2.1). Catalysed by adenosylhomocysteinase: Ppha_2095.
(4) L-Serine + L-Homocysteine => L-Cystathionine. L-Serine + L-Homocysteine <=> L-Cystathionine + H2O (R01290, EC 4.2.1.22). Catalysed by cystathionine beta-synthase: Ppha_2553.

[Cysteine biosynthesis, serine => cysteine (module M00021, complete in this genome)]
(1) L-Serine <=> O-Acetyl-L-serine. L-Serine + Acetyl-CoA <=> O-Acetyl-L-serine + CoA (R00586, EC 2.3.1.30). Catalysed by serine O-acetyltransferase: Ppha_0941, Ppha_1005, Ppha_1012.
(2) O-Acetyl-L-serine + Hydrogen sulfide => L-Cysteine. O-Acetyl-L-serine + Hydrogen sulfide <=> L-Cysteine + Acetate (R00897, EC 2.5.1.47). Catalysed by cysteine synthase: Ppha_0921, Ppha_2000.

[Methionine biosynthesis, aspartate => homoserine => methionine (module M00017, partly present)]
(1) L-Aspartate => 4-Phospho-L-aspartate. ATP + L-Aspartate <=> ADP + 4-Phospho-L-aspartate (R00480, EC 2.7.2.4). Catalysed by aspartate kinase: Ppha_2818; bifunctional aspartokinase / homoserine dehydrogenase 1: Ppha_2703.
(2) 4-Phospho-L-aspartate => L-Aspartate 4-semialdehyde. L-Aspartate 4-semialdehyde + Orthophosphate + NADP+ <=> 4-Phospho-L-aspartate + NADPH + H+ (R02291, EC 1.2.1.11). Catalysed by aspartate-semialdehyde dehydrogenase: Ppha_2559.
(3) L-Aspartate 4-semialdehyde <=> L-Homoserine. L-Homoserine + NAD+ <=> L-Aspartate 4-semialdehyde + NADH + H+ (R01773, EC 1.1.1.3). Catalysed by bifunctional aspartokinase / homoserine dehydrogenase 1: Ppha_2703. Alternatively: L-Homoserine + NADP+ <=> L-Aspartate 4-semialdehyde + NADPH + H+ (R01775, EC 1.1.1.3). Catalysed by bifunctional aspartokinase / homoserine dehydrogenase 1: Ppha_2703.
(4) L-Homoserine <=> O-Succinyl-L-homoserine. Succinyl-CoA + L-Homoserine <=> CoA + O-Succinyl-L-homoserine (R01777, EC 2.3.1.46). Catalysed by homoserine O-acetyltransferase/O-succinyltransferase: Ppha_0930.
(5) O-Succinyl-L-homoserine => L-Cystathionine. O-Succinyl-L-homoserine + L-Cysteine <=> L-Cystathionine + Succinate (R03260, EC 2.5.1.48). Catalysed by cystathionine gamma-synthase: Ppha_2001, Ppha_2110.
(6) From the product of step 3: L-Homoserine => O-Phospho-L-homoserine. ATP + L-Homoserine <=> ADP + O-Phospho-L-homoserine (R01771, EC 2.7.1.39). Catalysed by homoserine kinase: Ppha_2706.
(7) O-Phospho-L-homoserine => L-Cystathionine. Reaction R13363. No gene is listed for this step.
(8) L-Cystathionine => L-Homocysteine. Reaction R01286. No gene is listed for this step.
(9) L-Homocysteine => L-Methionine. 5-Methyltetrahydrofolate + L-Homocysteine <=> Tetrahydrofolate + L-Methionine (R00946, EC 2.1.1.13). Catalysed by 5-methyltetrahydrofolate--homocysteine methyltransferase: Ppha_2463.

[Further reactions]
  5'-Methylthioadenosine => S-Methyl-5-thio-D-ribose 1-phosphate. 5'-Methylthioadenosine + Orthophosphate <=> Adenine + S-Methyl-5-thio-D-ribose 1-phosphate (R01402, EC 2.4.2.28). Catalysed by purine-nucleoside/S-methyl-5'-thioadenosine phosphorylase / adenosine deaminase: Ppha_2888.
  S-Methyl-5-thio-D-ribose 1-phosphate <=> S-Methyl-5-thio-D-ribulose 1-phosphate (R04420, EC 5.3.1.23). Catalysed by methylthioribose-1-phosphate isomerase: Ppha_2073.
  Methanethiol => L-Methionine. O-Acetyl-L-homoserine + Methanethiol <=> L-Methionine + Acetate (R00651, EC 2.5.1.49). Catalysed by O-acetylhomoserine (thiol)-lyase: Ppha_0929.
  L-Homoserine => O-Acetyl-L-homoserine. Acetyl-CoA + L-Homoserine <=> CoA + O-Acetyl-L-homoserine (R01776, EC 2.3.1.31). Catalysed by homoserine O-acetyltransferase/O-succinyltransferase: Ppha_0930.
  O-Acetyl-L-homoserine => L-Homocysteine. O-Acetyl-L-homoserine + Hydrogen sulfide <=> L-Homocysteine + Acetate (R01287, EC 2.5.1.49). Catalysed by O-acetylhomoserine (thiol)-lyase: Ppha_0929.
  O-Acetyl-L-homoserine => L-Homocysteine. O-Acetyl-L-homoserine + Thiosulfate + Thioredoxin + H+ <=> L-Homocysteine + Sulfite + Thioredoxin disulfide + Acetate (R02026). Catalysed by cystathionine gamma-synthase: Ppha_2001, Ppha_2110; O-acetylhomoserine (thiol)-lyase: Ppha_0929.
  O-Acetyl-L-homoserine => L-Cystathionine. O-Acetyl-L-homoserine + L-Cysteine <=> L-Cystathionine + Acetate (R03217, EC 2.5.1.48). Catalysed by cystathionine gamma-synthase: Ppha_2001, Ppha_2110.
  O-Succinyl-L-homoserine => 2-Oxobutanoate. O-Succinyl-L-homoserine + H2O <=> 2-Oxobutanoate + Succinate + Ammonia (R00999, EC 2.5.1.48). Catalysed by cystathionine gamma-synthase: Ppha_2001, Ppha_2110.
  2-Oxobutanoate <=> (S)-2-Aminobutanoate. (S)-2-Aminobutanoate + 2-Oxoglutarate <=> 2-Oxobutanoate + L-Glutamate (R10991, EC 2.6.1.42). Catalysed by branched-chain amino acid aminotransferase: Ppha_0716.
  O-Succinyl-L-homoserine => L-Homocysteine. O-Succinyl-L-homoserine + Hydrogen sulfide <=> L-Homocysteine + Succinate (R01288, EC 2.5.1.48). Catalysed by cystathionine gamma-synthase: Ppha_2001, Ppha_2110.
  3-Sulfino-L-alanine => 3-Sulfinylpyruvate. 3-Sulfino-L-alanine + 2-Oxoglutarate <=> 3-Sulfinylpyruvate + L-Glutamate (R02619, EC 2.6.1.1). Catalysed by aspartate aminotransferase: Ppha_1193.
  L-Cysteine <=> Mercaptopyruvate. L-Cysteine + 2-Oxoglutarate <=> Mercaptopyruvate + Glutamate (R00896, EC 2.6.1.1). Catalysed by aspartate aminotransferase: Ppha_1193.
  L-Cysteate <=> 3-Sulfopyruvate. L-Cysteate + 2-Oxoglutarate <=> 3-Sulfopyruvate + L-Glutamate (R02433, EC 2.6.1.1). Catalysed by aspartate aminotransferase: Ppha_1193.
  3-Phosphonooxypyruvate <=> 3-Phospho-D-glycerate. 3-Phospho-D-glycerate + NAD+ <=> 3-Phosphonooxypyruvate + NADH + H+ (R01513, EC 1.1.1.95). Catalysed by D-3-phosphoglycerate dehydrogenase / 2-oxoglutarate reductase: Ppha_1520.
  O-Phospho-L-serine => L-Cysteine. O-Phospho-L-serine + Hydrogen sulfide <=> L-Cysteine + Orthophosphate (R07274, EC 2.5.1.47). Catalysed by cysteine synthase: Ppha_0921, Ppha_2000.
  (2R)-3-Sulfolactate <=> 3-Sulfopyruvate. (2R)-3-Sulfolactate + NAD+ <=> 3-Sulfopyruvate + NADH + H+ (R07136, EC 1.1.1.37). Catalysed by malate dehydrogenase: Ppha_1029.

[Modules complete in this genome]
  Cysteine biosynthesis, serine => cysteine (M00021)
  Methionine degradation (M00035)
